Organism: Clostridium fungisolvens. Proteins placed by automatic annotation (unreviewed entries).

Sub-pathway: AMP from ADP
Step 1 of 1: adenylate kinase (EC 2.7.4.3). Genes: adk (bsdtw1_04021, A0A6V8SKT9)
  AMP + ATP = 2 ADP [RHEA:12973]

Sub-pathway: AMP from adenine
Step 1 of 1: adenine phosphoribosyltransferase (EC 2.4.2.7). Genes: apt (bsdtw1_02954, A0A6V8SHZ0)
  AMP + diphosphate = 5-phospho-alpha-D-ribose 1-diphosphate + adenine [RHEA:16609]

Pathway: AMP biosynthesis via salvage pathway (purine metabolism) in Clostridium fungisolvens.
